A KEGG organism pathway
Organism: Streptomyces laculatispora (Prokaryotes > Bacteria > Actinomycetota > Streptomyces)
Projected from a reference pathway through KEGG orthologs, so not all of it need apply to this organism.
Only part of this genome's gene assignments is listed here.

[Interactions and regulation (reference wiring, genes placed by orthology)]
Key: -> activation, -| inhibition, => induced expression, =| repressed expression, --- binding, -+- dissociation, ..> indirect effect, -/- lost interaction, ... state change.
D-Glucose is linked to P8A22_33135 [crr] (relation type not given)
P8A22_33135 [crr] is linked to D-Glucose 6-phosphate (relation type not given)
Maltose/D-Glucose is linked to P8A22_33135 [crr] (relation type not given)
P8A22_33135 [crr] is linked to Maltose 6'-phosphate/D-Glucose 6-phosphate (relation type not given)
Sucrose is linked to P8A22_17300 [scrA] (relation type not given)
P8A22_17300 [scrA] is linked to Sucrose 6-phosphate (relation type not given)
Arbutin/Salicin/Cellobiose is linked to P8A22_33135 [crr] (relation type not given)
P8A22_33135 [crr] is linked to Arbutin 6-phosphate/Salicin 6-phosphate/6-Phospho-beta-D-glucosyl-(1,4)-D-glucose (relation type not given)
alpha,alpha-Trehalose is linked to P8A22_33135 [crr] (relation type not given)
P8A22_33135 [crr] is linked to alpha,alpha'-Trehalose 6-phosphate (relation type not given)
N-Acetylmuramate is linked to P8A22_33135 [crr] (relation type not given)
P8A22_33135 [crr] is linked to N-Acetylmuramic acid 6-phosphate (relation type not given)

[Genes]
P8A22_33135: PTS glucose transporter subunit IIA [K02777; EC 2.7.1.-]
P8A22_17300: PTS transporter subunit EIIC [K02810; EC 2.7.1.211]
ptsP (P8A22_33130): phosphoenolpyruvate-protein phosphotransferase (PTS system enzyme I) [K08483; EC 2.7.3.9]

This pathway is Phosphotransferase system (PTS) - Streptomyces laculatispora.
KEGG pathway slai02060
Class: Environmental Information Processing > Membrane transport
